EMBL GEMs Roseateles depolymerans KCTC 42856: Arginine and proline metabolism
Organism: Roseateles depolymerans KCTC 42856
31 reactions and 29 genes.
The model file names no subsystems; reactions are grouped by the subsystem or pathway that their identifiers have in BiGG, VMH, KEGG or MetaCyc, so a group may be only a fragment of its pathway.

1. Acetylornithine deacetylase, EC 3.5.1.16
   N2-Acetyl-L-ornithine + H2O => Acetate + Ornithine  (cytosol)

2. Ornithine carbamoyltransferase, EC 2.1.3.3
   Carbamoyl phosphate + Ornithine <=> L-Citrulline + H+ + Phosphate  (cytosol)
   Genes: WP_058936110.1

3. Argininosuccinate synthase, EC 6.3.4.5
   L-Aspartate + ATP + L-Citrulline => AMP + N(omega)-(L-Arginino)succinate + H+ + Diphosphate  (cytosol)
   Genes: WP_058933265.1

4. Argininosuccinate lyase, EC 4.3.2.1
   N(omega)-(L-Arginino)succinate <=> L-Arginine + Fumarate  (cytosol)
   Genes: WP_058933265.1 or WP_058936181.1

5. Arginine decarboxylase, EC 4.1.1.19
   L-Arginine + H+ => Agmatine + CO2  (cytosol)
   Genes: WP_058935494.1

6. Agmatinase, EC 3.5.3.11
   Agmatine + H2O => Putrescine + Urea  (cytosol)
   Genes: WP_058936246.1

7. Putrescine Transaminase, EC 2.6.1.82
   2-Oxoglutarate + Putrescine => 4-Aminobutanal + L-Glutamate  (cytosol)

8. N-acetylglutamate synthase, EC 2.3.1.1
   Acetyl-CoA + L-Glutamate => N-Acetyl-L-glutamate + CoA + H+  (cytosol)
   Genes: WP_058934194.1 or WP_058934416.1

9. Acetylglutamate kinase, EC 2.7.2.8
   N-Acetyl-L-glutamate + ATP => N-Acetyl-L-glutamyl 5-phosphate + ADP  (cytosol)
   Genes: WP_058934165.1

10. N-acetyl-g-glutamyl-phosphate reductase, EC 1.2.1.38
   N-Acetyl-L-glutamate 5-semialdehyde + NADP+ + Phosphate <=> N-Acetyl-L-glutamyl 5-phosphate + H+ + NADPH  (cytosol)
   Genes: WP_058933222.1

11. Acetylornithine transaminase, EC 2.6.1.11
   N2-Acetyl-L-ornithine + 2-Oxoglutarate <=> N-Acetyl-L-glutamate 5-semialdehyde + L-Glutamate  (cytosol)
   Genes: WP_058936109.1

12. Glutamate 5-kinase, EC 2.7.2.11
   ATP + L-Glutamate => ADP + L-Glutamate 5-phosphate  (cytosol)
   Genes: WP_058934002.1

13. Glutamate-5-semialdehyde dehydrogenase, EC 1.2.1.41
   L-Glutamate 5-phosphate + H+ + NADPH => L-Glutamate 5-semialdehyde + NADP+ + Phosphate  (cytosol)
   Genes: WP_058937658.1

14. L-glutamate 5-semialdehyde dehydratase (spontaneous)
   L-Glutamate 5-semialdehyde => 1-Pyrroline-5-carboxylate + H+ + H2O  (cytosol)
   Genes: none (spontaneous)

15. 1-pyrroline-5-carboxylate dehydrogenase, EC 1.5.1.12
   1-Pyrroline-5-carboxylate + 2 H2O + NAD+ => L-Glutamate + H+ + NADH  (cytosol)
   Genes: WP_083525206.1

16. 2-keto-4-methylthiobutyrate transamination, EC 2.6.1.5, 2.6.1.57
   L-Glutamate + 2-keto-4-methylthiobutyrate => 2-Oxoglutarate + L-Methionine  (cytosol)
   Genes: WP_058933377.1 or WP_058934755.1 or WP_058937114.1

17. 4-aminobutyrate transaminase, EC 2.6.1.19
   4-Aminobutanoate + 2-Oxoglutarate => L-Glutamate + Succinic semialdehyde  (cytosol)
   Genes: WP_058936109.1

18. Succinate-semialdehyde dehydrogenase (NAD), EC 1.2.1.24
   H2O + NAD+ + Succinic semialdehyde => 2 H+ + NADH + Succinate  (cytosol)
   Genes: WP_058933890.1 or WP_058934506.1

19. Succinate-semialdehyde dehydrogenase (NADP), EC 1.2.1.79
   H2O + NADP+ + Succinic semialdehyde => 2 H+ + NADPH + Succinate  (cytosol)
   Genes: WP_058934506.1 or WP_058935199.1

20. Ornithine transaminase, EC 2.6.1.13
   2-Oxoglutarate + Ornithine => L-Glutamate + L-Glutamate 5-semialdehyde  (cytosol)
   Genes: WP_058936109.1

21. Pyrroline-5-carboxylate reductase, EC 1.5.1.2
   1-Pyrroline-5-carboxylate + 2 H+ + NADPH => NADP+ + L-Proline  (cytosol)
   Genes: WP_058933241.1

22. Proline dehydrogenase, EC 1.5.99.8
   FAD + L-Proline => 1-Pyrroline-5-carboxylate + FADH2 + H+  (cytosol)
   Genes: WP_083525206.1

23. Spermidine synthase, EC 2.5.1.16
   S-Adenosylmethioninamine + Putrescine => 5-Methylthioadenosine + H+ + Spermidine  (cytosol)
   Genes: WP_083525670.1

24. 5  methylthioadenosine phosphorylase, EC 2.4.2.28
   5-Methylthioadenosine + Phosphate => Adenine + 5-Methylthio-5-deoxy-D-ribose 1-phosphate  (cytosol)

25. 5-methylthioribose-1-phosphate isomerase, EC 5.3.1.23
   5-Methylthio-5-deoxy-D-ribose 1-phosphate <=> 5-Methylthio-5-deoxy-D-ribulose 1-phosphate  (cytosol)

26. 5-Methylthio-5-deoxy-D-ribulose 1-phosphate dehydratase, EC 4.2.1.109
   5-Methylthio-5-deoxy-D-ribulose 1-phosphate => H2O + 2,3-diketo-5-methylthio-1-phosphopentane  (cytosol)

27. 2,3-diketo-5-methylthio-1-phosphopentane degradation reaction
   3 H2O + 2 NAD+ + 2,3-diketo-5-methylthio-1-phosphopentane => Formate + 4 H+ + 2 NADH + Phosphate + 2-keto-4-methylthiobutyrate  (cytosol)

28. Ornithine cyclodeaminase, EC 4.3.1.12
   Ornithine => Ammonium + L-Proline  (cytosol)
   Genes: WP_083525401.1 or WP_083525802.1

29. Adenosylmethionine decarboxylase, EC 4.1.1.50
   S-Adenosyl-L-methionine + H+ => S-Adenosylmethioninamine + CO2  (cytosol)
   Genes: WP_058936705.1

30. Aminopeptidase (pro-gly)
   H2O + L-Prolinylglycine => Glycine + L-Proline  (cytosol)
   Genes: WP_058934965.1 or WP_058937059.1 or WP_083526015.1

31. Carbamoyl-phosphate synthase (glutamine-hydrolysing), EC 6.3.5.5
   2 ATP + L-Glutamine + H2O + Bicarbonate => 2 ADP + Carbamoyl phosphate + L-Glutamate + 2 H+ + Phosphate  (cytosol)
   Genes: WP_058934850.1 or WP_058934851.1 or (WP_058934850.1 and WP_058934851.1)

Genes: WP_058936109.1, WP_058934165.1, WP_058934194.1, WP_058934416.1, WP_058936705.1, WP_058936246.1, WP_058933222.1, WP_058934965.1, WP_058937059.1, WP_083526015.1, WP_058935494.1, WP_058933265.1, WP_058936181.1, WP_058934850.1, WP_058934851.1, WP_058937658.1, WP_058934002.1, WP_058936110.1, WP_083525401.1, WP_083525802.1, WP_083525206.1, WP_058933241.1, WP_083525670.1, WP_058933890.1, WP_058934506.1, WP_058935199.1, WP_058933377.1, WP_058934755.1, WP_058937114.1